# Valine, leucine and isoleucine biosynthesis - Methylovorus glucosotrophus
KEGG pathway mei00290
Organism: Methylovorus glucosotrophus (Prokaryotes > Bacteria > Betaproteobacteria > Methylovorus)
The steps and any description are KEGG's general ones. This genome's genes are matched to them by orthology.
Class: Metabolism > Amino acid metabolism

## Valine/isoleucine biosynthesis, pyruvate => valine / 2-oxobutanoate => isoleucine (module M00019, complete in this genome)
1. Pyruvate => (S)-2-Acetolactate. (S)-2-Acetolactate + CO2 <=> 2 Pyruvate (R00226, EC 2.2.1.6). Catalysed by acetolactate synthase I/II/III large subunit: Msip34_0609; acetolactate synthase I/III small subunit: Msip34_0608.
2. (S)-2-Acetolactate <=> 3-Hydroxy-3-methyl-2-oxobutanoic acid (R05071, EC 1.1.1.86). Catalysed by ketol-acid reductoisomerase: Msip34_0607.
3. 3-Hydroxy-3-methyl-2-oxobutanoic acid <=> (R)-2,3-Dihydroxy-3-methylbutanoate. (R)-2,3-Dihydroxy-3-methylbutanoate + NADP+ <=> 3-Hydroxy-3-methyl-2-oxobutanoic acid + NADPH + H+ (R04440, EC 1.1.1.86). Catalysed by ketol-acid reductoisomerase: Msip34_0607.
- Alternative to steps 2-3: (S)-2-Acetolactate => (R)-2,3-Dihydroxy-3-methylbutanoate. (R)-2,3-Dihydroxy-3-methylbutanoate + NADP+ <=> (S)-2-Acetolactate + NADPH + H+ (R04439, EC 1.1.1.86). Catalysed by ketol-acid reductoisomerase: Msip34_0607.
4. (R)-2,3-Dihydroxy-3-methylbutanoate => 3-Methyl-2-oxobutanoic acid. (R)-2,3-Dihydroxy-3-methylbutanoate <=> 3-Methyl-2-oxobutanoic acid + H2O (R04441, EC 4.2.1.9). Catalysed by dihydroxy-acid dehydratase: Msip34_0372.
5. 3-Methyl-2-oxobutanoic acid => L-Valine. L-Valine + 2-Oxoglutarate <=> 3-Methyl-2-oxobutanoic acid + L-Glutamate (R01214, EC 2.6.1.42). Catalysed by branched-chain amino acid aminotransferase: Msip34_2144.
6. New starting compound: 2-Oxobutanoate => (S)-2-Aceto-2-hydroxybutanoate. Pyruvate + 2-Oxobutanoate <=> (S)-2-Aceto-2-hydroxybutanoate + CO2 (R08648, EC 2.2.1.6). Catalysed by acetolactate synthase I/II/III large subunit: Msip34_0609; acetolactate synthase I/III small subunit: Msip34_0608.
7. (S)-2-Aceto-2-hydroxybutanoate <=> (R)-3-Hydroxy-3-methyl-2-oxopentanoate (R05069, EC 1.1.1.86). Catalysed by ketol-acid reductoisomerase: Msip34_0607.
8. (R)-3-Hydroxy-3-methyl-2-oxopentanoate <=> (R)-2,3-Dihydroxy-3-methylpentanoate. (R)-2,3-Dihydroxy-3-methylpentanoate + NADP+ <=> (R)-3-Hydroxy-3-methyl-2-oxopentanoate + NADPH + H+ (R05068, EC 1.1.1.86). Catalysed by ketol-acid reductoisomerase: Msip34_0607.
9. (R)-2,3-Dihydroxy-3-methylpentanoate => (S)-3-Methyl-2-oxopentanoic acid. (R)-2,3-Dihydroxy-3-methylpentanoate <=> (S)-3-Methyl-2-oxopentanoic acid + H2O (R05070, EC 4.2.1.9). Catalysed by dihydroxy-acid dehydratase: Msip34_0372.
10. (S)-3-Methyl-2-oxopentanoic acid => L-Isoleucine. L-Isoleucine + 2-Oxoglutarate <=> (S)-3-Methyl-2-oxopentanoic acid + L-Glutamate (R02199, EC 2.6.1.42). Catalysed by branched-chain amino acid aminotransferase: Msip34_2144.

## Leucine biosynthesis, 2-oxoisovalerate => 2-oxoisocaproate (module M00432, complete in this genome)
1. 3-Methyl-2-oxobutanoic acid + Acetyl-CoA => alpha-Isopropylmalate. alpha-Isopropylmalate + CoA <=> Acetyl-CoA + 3-Methyl-2-oxobutanoic acid + H2O (R01213, EC 2.3.3.13). Catalysed by 2-isopropylmalate synthase: Msip34_1914, Msip34_2229.
2. alpha-Isopropylmalate <=> (2R,3S)-3-Isopropylmalate. alpha-Isopropylmalate <=> 2-Isopropylmaleate + H2O (R03968, EC 4.2.1.33). Catalysed by 3-isopropylmalate/(R)-2-methylmalate dehydratase large subunit: Msip34_1554; 3-isopropylmalate/(R)-2-methylmalate dehydratase small subunit: Msip34_1552. Then: (2R,3S)-3-Isopropylmalate <=> 2-Isopropylmaleate + H2O (R04001, EC 4.2.1.33). Catalysed by 3-isopropylmalate/(R)-2-methylmalate dehydratase large subunit: Msip34_1554; 3-isopropylmalate/(R)-2-methylmalate dehydratase small subunit: Msip34_1552.
3. (2R,3S)-3-Isopropylmalate => 4-Methyl-2-oxopentanoate. (2R,3S)-3-Isopropylmalate + NAD+ <=> (2S)-2-Isopropyl-3-oxosuccinate + NADH + H+ (R04426, EC 1.1.1.85). Catalysed by 3-isopropylmalate dehydrogenase: Msip34_1551. Then: 4-Methyl-2-oxopentanoate + CO2 <=> (2S)-2-Isopropyl-3-oxosuccinate (R01652). Non-enzymatic.

## Isoleucine biosynthesis, pyruvate => 2-oxobutanoate (module M00535, partly present)
1. Pyruvate => (R)-2-Methylmalate. Reaction R07399. No gene is listed for this step.
2. (R)-2-Methylmalate => 2-Methylmaleate. (R)-2-Methylmalate <=> 2-Methylmaleate + H2O (R03896, EC 4.2.1.35). Catalysed by 3-isopropylmalate/(R)-2-methylmalate dehydratase large subunit: Msip34_1554; 3-isopropylmalate/(R)-2-methylmalate dehydratase small subunit: Msip34_1552.
3. 2-Methylmaleate => D-erythro-3-Methylmalate. 2-Methylmaleate + H2O <=> D-erythro-3-Methylmalate (R03898, EC 4.2.1.35). Catalysed by 3-isopropylmalate/(R)-2-methylmalate dehydratase large subunit: Msip34_1554; 3-isopropylmalate/(R)-2-methylmalate dehydratase small subunit: Msip34_1552.
4. D-erythro-3-Methylmalate => 2-Oxobutanoate. 2-Oxobutanoate + CO2 + NADH + H+ <=> D-erythro-3-Methylmalate + NAD+ (R00994, EC 1.1.1.85). Catalysed by 3-isopropylmalate dehydrogenase: Msip34_1551.

## Further reactions
- L-Threonine => 2-Oxobutanoate. L-Threonine <=> 2-Oxobutanoate + Ammonia (R00996, EC 4.3.1.19). Catalysed by threonine dehydratase: Msip34_0163.
- 3-Methyl-2-oxobutanoic acid <=> L-Valine. L-Valine + Pyruvate <=> 3-Methyl-2-oxobutanoic acid + L-Alanine (R01215, EC 2.6.1.66). Catalysed by alanine-synthesizing transaminase: Msip34_0874.
- L-Leucine <=> 4-Methyl-2-oxopentanoate. L-Leucine + 2-Oxoglutarate <=> 4-Methyl-2-oxopentanoate + L-Glutamate (R01090, EC 2.6.1.42). Catalysed by branched-chain amino acid aminotransferase: Msip34_2144.

## Modules complete in this genome
- Valine/isoleucine biosynthesis, pyruvate => valine / 2-oxobutanoate => isoleucine (M00019)
- Isoleucine biosynthesis, threonine => 2-oxobutanoate => isoleucine (M00570)
- Leucine biosynthesis, 2-oxoisovalerate => 2-oxoisocaproate (M00432)
